MapMan bin: Chromatin organisation > DNA methylation > RNA-directed DNA methylation (RdDM) pathway > downstream SUVH-DNAJ methylation reader complex
Species: Acer truncatum
Database: MapMan bin assignment (PLAZA 5.0)
Identifier: 12.5.1.16
Parent bin: Chromatin organisation > DNA methylation > RNA-directed DNA methylation (RdDM) pathway
Child terms with annotated genes: Chromatin organisation > DNA methylation > RNA-directed DNA methylation (RdDM) pathway > downstream SUVH-DNAJ methylation reader complex > methylated DNA binding component SUVH1/3 (2); Chromatin organisation > DNA methylation > RNA-directed DNA methylation (RdDM) pathway > downstream SUVH-DNAJ methylation reader complex > chaperone component DNAJ1/2 (2)

Chromatin organisation > DNA methylation > RNA-directed DNA methylation (RdDM) pathway > downstream SUVH-DNAJ methylation reader complex > methylated DNA binding component SUVH1/3 (2):
Atru.chr1.1531, Atru.chr1.1535

Chromatin organisation > DNA methylation > RNA-directed DNA methylation (RdDM) pathway > downstream SUVH-DNAJ methylation reader complex > chaperone component DNAJ1/2 (2):
- Atru.chr13.1019
- Atru.chr6.1249
